# mTOR signaling pathway - Acropora digitifera (stony coral)
KEGG pathway adf04150
Organism: Acropora digitifera (stony coral) (Eukaryotes > Animals > other Eumetazoa > Cnidarians)
The steps and any description are KEGG's general ones. This genome's genes are matched to them by orthology.
Class: Environmental Information Processing > Signal transduction

Interactions and regulation (reference wiring, genes placed by orthology):
Key: -> activation, -| inhibition, => induced expression, =| repressed expression, --- binding, -+- dissociation, ..> indirect effect, -/- lost interaction, ... state change.
107327632 [MIOS] group (107327632 [MIOS], 107327694 [SEH1], 107348884 [WDR24], 107355017 [WDR59], 107333450 [SEC13]) -| 107357312 [DEPDC5]/107343148 [NPRL2]/107351157 [NPRL3]
107357312 [DEPDC5]/107343148 [NPRL2]/107351157 [NPRL3] -| 107332436 [RRAGA_B]
107332436 [RRAGA_B] --- 107329571 [RRAGC_D]/107336962 [RRAGC_D]
AMP -> 107338938 [PRKAA]
107338938 [PRKAA] -> the complex of 107357403 [TSC1]/107346885 [TSC2] + 107345972 [TBC1D7] (phosphorylation)
107338938 [PRKAA] -| 107339137 [MTOR] (phosphorylation)
the complex of 107357403 [TSC1]/107346885 [TSC2] + 107345972 [TBC1D7] -| 107357711 [RHEB]
107357711 [RHEB] -> 107339137 [MTOR]
107339137 [MTOR] --- 107356414 [MLST8]; 107332715 [TELO2]; 107355961 [RAPTOR]; 107342074 [TTI1]
107339137 [MTOR] -> 107331957 [GRB10]; 107341810 [LPIN]; 107336556 [RPS6KB]/107339103 [RPS6KB] (phosphorylation)
107339137 [MTOR] -| 107335367 [ULK2] (phosphorylation)
107332715 [TELO2] --- 107342074 [TTI1]
107336556 [RPS6KB]/107339103 [RPS6KB] -> 107340535 [EIF4B]; 107333675 [RP-S6e] (phosphorylation)
the complex of 107337949 [STK11] + 107340566 [STRADA] + 107332577 [CAB39] -> 107338938 [PRKAA] (phosphorylation)
107354098 [SLC38A9] -> 107349559 [LAMTOR1] group (107349559 [LAMTOR1], 107356874 [LAMTOR2], 107329335 [LAMTOR3], 107333785 [LAMTOR4], 107329505 [LAMTOR5], 107342335 [LAMTOR5])
107349559 [LAMTOR1] group -> the complex of 107332436 [RRAGA_B] + 107329571 [RRAGC_D]/107336962 [RRAGC_D]
the complex of 107332436 [RRAGA_B] + 107329571 [RRAGC_D]/107336962 [RRAGC_D] -> 107339137 [MTOR]
107358398 [ATPeV1A] group (107358398 [ATPeV1A], 107348392 [ATPeV1B], 107345030 [ATPeV1C], 107347165 [ATPeV1D], 107336265 [ATPeV1E], 107335797 [ATPeV1G], 107336783 [ATPeV1H]) -> 107349559 [LAMTOR1] group
107336369 [FNIP2] --- 107355201 [FLCN]
the complex of 107355201 [FLCN] + 107336369 [FNIP2] -> the complex of 107332436 [RRAGA_B] + 107329571 [RRAGC_D]/107336962 [RRAGC_D]
107333378 [WNT1] group (107333378 [WNT1], 107344806 [WNT2], 107344835 [WNT2], 107333353 [WNT3], 107334184 [WNT4], 107334186 [WNT4], 107334189 [WNT4], 107338955 [WNT4], 107339929 [WNT5], 107333377 [WNT6], 107331291 [WNT7], 107332354 [WNT7], 107338566 [WNT7], 107341793 [WNT8], 107341795 [WNT8], 107342226 [WNT8], 107333379 [WNT10], 107343837 [WNT16]) -> the complex of 107341727 [FZD1_7] group (107341727 [FZD1_7], 107345415 [FZD1_7], 107342991 [FZD4], 107357461 [FZD5_8], 107342990 [FZD9_10]) + 107339847 [LRP5_6] group (107339847 [LRP5_6], 107340287 [LRP5_6], 107345659 [LRP5_6], 107347189 [LRP5_6], 107358151 [LRP5_6])
the complex of 107341727 [FZD1_7] group + 107339847 [LRP5_6] group -> 107338504 [DVL]
107338504 [DVL] -| 107338367 [GSK3B]
107338367 [GSK3B] -> the complex of 107357403 [TSC1]/107346885 [TSC2] + 107345972 [TBC1D7] (phosphorylation)
107341727 [FZD1_7] group --- 107339847 [LRP5_6] group
107340830 [DEPTOR] -| 107339137 [MTOR]
107329489 [GRB2]/107332660 [GRB2]/107332671 [GRB2] -> 107331175 [SOS]
107331175 [SOS] -> 107333306 [KRAS]
107333306 [KRAS] -> 107343857 [BRAF]
107343857 [BRAF] -> 107334270 [MAP2K1] (phosphorylation)
107334270 [MAP2K1] -> 107335330 [ERK] (phosphorylation)
107335330 [ERK] -> 107332198 [RPS6KA] (phosphorylation)
107335330 [ERK] -| the complex of 107357403 [TSC1]/107346885 [TSC2] + 107345972 [TBC1D7] (phosphorylation)
107332198 [RPS6KA] -| the complex of 107357403 [TSC1]/107346885 [TSC2] + 107345972 [TBC1D7] (phosphorylation)
107346271 [PTEN] -| Phosphatidylinositol-3,4,5-trisphosphate (phosphorylation)
Phosphatidylinositol-3,4,5-trisphosphate -> 107355943 [PDPK1]
107355943 [PDPK1] -> 107341833 [AKT]/107341861 [AKT] (phosphorylation)
107341833 [AKT]/107341861 [AKT] -| the complex of 107357403 [TSC1]/107346885 [TSC2] + 107345972 [TBC1D7] (phosphorylation)
107339137 [MTOR] --- 107335482 [RICTOR]
107339137 [MTOR] -> 107339201 [RHOA]/107340142 [RHOA]; 107329566 [SGK1] (phosphorylation)
107335482 [RICTOR] --- 107331812 [MAPKAP1]; 107337852 [PRR5]
107336556 [RPS6KB]/107339103 [RPS6KB] -| 107342456 [IRS1] (phosphorylation)
107342456 [IRS1] -> 107327044 [PIK3CA_B_D]/107335159 [PIK3R1_2_3] (phosphorylation)
107327044 [PIK3CA_B_D]/107335159 [PIK3R1_2_3] -> Phosphatidylinositol-3,4,5-trisphosphate
107327044 [PIK3CA_B_D]/107335159 [PIK3R1_2_3] -> 107339137 [MTOR] (phosphorylation)

Genes:
107354098: sodium-coupled neutral amino acid transporter 9 homolog [K14995]
107358398: V-type proton ATPase catalytic subunit A isoform 2-like [K02145; EC 7.1.2.2]
107348392: V-type proton ATPase subunit B-like [K02147]
107345030: V-type proton ATPase subunit C-like [K02148]
107347165: V-type proton ATPase subunit D-like [K02149]
107336265: V-type proton ATPase subunit E-like [K02150]
107335797: V-type proton ATPase subunit G-like [K02152]
107336783: V-type proton ATPase subunit H-like [K02144]
107349559: ragulator complex protein LAMTOR1-like [K20397]
107356874: ragulator complex protein LAMTOR2-like [K20398]
107329335: ragulator complex protein LAMTOR3-A-like [K04370]
107333785: ragulator complex protein LAMTOR4 homolog [K20399]
107329505: ragulator complex protein LAMTOR5 homolog [K16344]
107342335: ragulator complex protein LAMTOR5 homolog [K16344]
107355201: folliculin-like [K09594]
107336369: folliculin-interacting protein 1-like [K20401]
107332436: ras-related GTP-binding protein A-like [K16185]
107329571: ras-related GTP-binding protein C-like [K16186]
107336962: ras-related GTP-binding protein C-like [K16186]
107334459: GATS-like protein 2 [K23081]
107327632: WD repeat-containing protein mio-B-like [K20407]
107327694: nucleoporin seh1-like [K14299]
107348884: WD repeat-containing protein 24-like [K20408]
107355017: WD repeat-containing protein 59-like [K20409]
107333450: protein SEC13 homolog [K14004]
107357312: DEP domain-containing protein 5-like [K20404]
107343148: nitrogen permease regulator 2-like protein [K20405]
107351157: nitrogen permease regulator 3-like protein [K20406]
107355961: regulatory-associated protein of mTOR-like [K07204]
107339137: serine/threonine-protein kinase mTOR-like [K07203; EC 2.7.11.1]
107340830: DEP domain-containing mTOR-interacting protein-like [K20402]
107356414: target of rapamycin complex subunit lst8-like [K08266]
107332715: telomere length regulation protein TEL2 homolog [K11137]
107342074: TELO2-interacting protein 1 homolog [K20403]
107331957: growth factor receptor-bound protein 14-like [K20064]
107341810: phosphatidate phosphatase LPIN3-like [K15728; EC 3.1.3.4]
107335367: serine/threonine-protein kinase ULK2-like [K08269; EC 2.7.11.1]
107333773: eukaryotic translation initiation factor 4E-1A-like [K03259]
107336556: serine/threonine-protein kinase AtPK1/AtPK6-like [K04688; EC 2.7.11.1]
107339103: ribosomal protein S6 kinase beta-like [K04688; EC 2.7.11.1]
107340535: eukaryotic translation initiation factor 4B-like [K03258]
107333675: 40S ribosomal protein S6-like [K02991]
107340566: STE20-related kinase adapter protein alpha-like [K08271]
107337949: serine/threonine-protein kinase STK11-like [K07298; EC 2.7.11.1]
107332577: calcium-binding protein 39-like [K08272]
107338938: 5'-AMP-activated protein kinase catalytic subunit alpha-2-like [K07198; EC 2.7.11.31]
107357403: hamartin-like [K07206]
107346885: tuberin-like [K07207]
107345972: TBC1 domain family member 7-like [K20396]
107357711: GTP-binding protein Rheb-like [K07208]
107333378: protein Wnt-1-like [K03209]
107344806: protein Wnt-2b-like [K00182]
107344835: protein Wnt-2b-like [K00182]
107333353: protein Wnt-3a-like [K00312]
107334184: protein Wnt-4-like [K00408]
107334186: protein Wnt-4-like [K00408]
107334189: protein Wnt-4-like [K00408]
107338955: protein Wnt-4-like [K00408]
107339929: protein Wnt-5a-like [K00444]
107333377: protein Wnt-1-like [K00445]
107331291: protein Wnt-7b-like [K00572]
107332354: protein Wnt-7-like [K00572]
107338566: protein Wnt-7b-like [K00572]
107341793: protein Wnt-1-like [K00714]
107341795: protein Wnt-1-like [K00714]
107342226: protein Wnt-8a-like [K00714]
107333379: protein Wnt-10a-like [K01357]
107343837: protein Wnt-16-like [K01558]
107341727: uncharacterized LOC107341727 [K02432]
107345415: frizzled-1-like [K02432]
107342991: frizzled-4-like [K02354]
107357461: frizzled-5-like [K02375]
107342990: frizzled-4-like [K02842]
107339847: low-density lipoprotein receptor-related protein 4-like [K03068]
107340287: uncharacterized LOC107340287 [K03068]
107345659: low-density lipoprotein receptor-related protein 6-like [K03068]
107347189: low-density lipoprotein receptor-related protein 6-like [K03068]
107358151: low-density lipoprotein receptor-related protein 4-like [K03068]
107338504: segment polarity protein dishevelled homolog DVL-3-like [K02353]
107338367: glycogen synthase kinase-3 beta-like [K03083; EC 2.7.11.26]
107329489: growth factor receptor-bound protein 2-like [K04364]
107332660: growth factor receptor-bound protein 2-like [K04364]
107332671: growth factor receptor-bound protein 2-like [K04364]
107331175: son of sevenless homolog 1-like [K03099]
107333306: GTPase HRas [K07827]
107343857: serine/threonine-protein kinase B-raf-like [K04365; EC 2.7.11.1]
107334270: dual specificity mitogen-activated protein kinase kinase 2-like [K04368; EC 2.7.12.2]
107335330: mitogen-activated protein kinase 1-like [K04371; EC 2.7.11.24]
107332198: ribosomal protein S6 kinase alpha-3-like [K04373; EC 2.7.11.1]
107342456: insulin receptor substrate 1-B-like [K16172]
107335159: phosphatidylinositol 3-kinase regulatory subunit alpha-like [K02649]
107327044: phosphatidylinositol 4,5-bisphosphate 3-kinase catalytic subunit beta isoform-like [K00922; EC 2.7.1.153]
107346271: phosphatidylinositol 3,4,5-trisphosphate 3-phosphatase and dual-specificity protein phosphatase PTEN-like [K01110; EC 3.1.3.16, 3.1.3.48, 3.1.3.67]
107355943: 3-phosphoinositide-dependent protein kinase 1-like [K06276; EC 2.7.11.1]
107341833: RAC-alpha serine/threonine-protein kinase-like [K04456; EC 2.7.11.1]
107341861: RAC-alpha serine/threonine-protein kinase-like [K04456; EC 2.7.11.1]
107331812: target of rapamycin complex 2 subunit MAPKAP1-like [K20410]
107335482: rapamycin-insensitive companion of mTOR-like [K08267]
107337852: proline-rich protein 5-like [K20411]
107339201: GTP-binding protein Rho1-like [K04513]
107340142: ras-like GTP-binding protein RHO [K04513]
107329566: serine/threonine-protein kinase Sgk1-like [K13302; EC 2.7.11.1]
